Gene list: KEGG_DNA-DIRECTED_RNA_POLYMERASE_SUBUNIT_BETA'
Species: Populus trichocarpa
Database: PlantGSEA
Description: DNA-directed RNA polymerase subunit beta'

Genes (2):
- Potri.003G067300
- Potri.019G028000
